Organism: Methylocystis parvus. Proteins placed by automatic annotation (unreviewed entries).

Sub-pathway: 7,8-diaminononanoate from 8-amino-7-oxononanoate (SAM route)
Step 1 of 1: adenosylmethionine--8-amino-7-oxononanoate transaminase (EC 2.6.1.62). Genes: bioA (F7D14_03040, A0A6B8M2F9)
  (8S)-8-amino-7-oxononanoate + S-adenosyl-L-methionine = S-adenosyl-4-methylsulfanyl-2-oxobutanoate + (7R,8S)-7,8-diammoniononanoate [RHEA:16861]

Sub-pathway: biotin from 7,8-diaminononanoate
Step 1 of 2: dethiobiotin synthase (EC 6.3.3.3). Genes: bioD (F7D14_03045, A0A6B8M489)
  (7R,8S)-7,8-diammoniononanoate + CO2 + ATP = (4R,5S)-dethiobiotin + ADP + phosphate + 3 H(+) [RHEA:15805]
  (7R,8S)-8-amino-7-(carboxyamino)nonanoate + ATP = (4R,5S)-dethiobiotin + ADP + phosphate + H(+) [RHEA:63684]
Step 2 of 2: biotin synthase (EC 2.8.1.6). Genes: bioB (F7D14_03460, A0A6B8M2R8)
  (4R,5S)-dethiobiotin + (sulfur carrier)-SH + 2 reduced [2Fe-2S]-[ferredoxin] + 2 S-adenosyl-L-methionine = (sulfur carrier)-H + biotin + 2 5'-deoxyadenosine + 2 L-methionine + 2 oxidized [2Fe-2S]-[ferredoxin] [RHEA:22060]

Pathway: biotin biosynthesis (cofactor biosynthesis) in Methylocystis parvus.
